Glutathione metabolism - Macrococcus equi
KEGG pathway maeq00480
Organism: Macrococcus equi (Prokaryotes > Bacteria > Bacilli > Macrococcus)
Derived from the reference map by orthology, which does not show that the pathway is active here.
Only part of this genome's gene assignments is listed here.
Class: Metabolism > Metabolism of other amino acids

## Reactions
NADP+ => NADPH. Isocitrate + NADP+ <=> 2-Oxoglutarate + CO2 + NADPH + H+ (R00267, EC 1.1.1.42). Catalysed by isocitrate dehydrogenase: icd (ACMGE4_02855).
NADP+ => NADPH. 6-Phospho-D-gluconate + NADP+ <=> D-Ribulose 5-phosphate + CO2 + NADPH + H+ (R01528, EC 1.1.1.44). Catalysed by 6-phosphogluconate dehydrogenase: gndA (ACMGE4_04110).
NADP+ => NADPH. beta-D-Glucose 6-phosphate + NADP+ <=> D-Glucono-1,5-lactone 6-phosphate + NADPH + H+ (R02736, EC 1.1.1.363, 1.1.1.49). Catalysed by glucose-6-phosphate 1-dehydrogenase: zwf (ACMGE4_04130).
Putrescine => Spermidine. S-Adenosylmethioninamine + Putrescine <=> 5'-Methylthioadenosine + Spermidine (R01920, EC 2.5.1.16). Catalysed by spermidine synthase: speE (ACMGE4_00990).
Cadaverine => Aminopropylcadaverine. S-Adenosylmethioninamine + Cadaverine <=> 5'-Methylthioadenosine + Aminopropylcadaverine (R08359, EC 2.5.1.16). Catalysed by spermidine synthase: speE.
